L-histidine degradation into L-glutamate in Janibacter limosus

Class: Amino-acid degradation. Proteins placed by automatic annotation (unreviewed entries).

Sub-pathway: N-formimidoyl-L-glutamate from L-histidine
Step 1 of 3: histidine ammonia-lyase (EC 4.3.1.3). Genes: hutH (EXU32_11795, A0A4P6MSZ7)
  L-histidine = trans-urocanate + NH4(+) [RHEA:21232]
Step 2 of 3: urocanate hydratase (EC 4.2.1.49). Genes: hutU (EXU32_11790, A0A4P6MXU5)
  4-imidazolone-5-propanoate = trans-urocanate + H2O [RHEA:13101]
Step 3 of 3: imidazolonepropionase (EC 3.5.2.7). Genes: hutI (EXU32_11780, A0A4P6MV44)
  4-imidazolone-5-propanoate + H2O = N-formimidoyl-L-glutamate [RHEA:23660]

Sub-pathway: L-glutamate from N-formimidoyl-L-glutamate (hydrolase route)
Step 1 of 1: formimidoylglutamase (EC 3.5.3.8). Genes: hutG (EXU32_11785, A0A4P6MYJ5)
  N-formimidoyl-L-glutamate + H2O = formamide + L-glutamate [RHEA:22492]
